Fatty acid biosynthesis in Chitinophaga rupis

Class: Lipid metabolism. Proteins placed by automatic annotation (unreviewed entries).

Member: beta-ketoacyl-[acyl-carrier-protein] synthase III (EC 2.3.1.180). Genes: fabH (SAMN04488505_106303, A0A1H8BPS6)
  malonyl-[ACP] + acetyl-CoA + H(+) = 3-oxobutanoyl-[ACP] + CO2 + CoA [RHEA:12080]
Member: 3-oxoacyl-[acyl-carrier-protein] reductase (EC 1.1.1.100). Genes: SAMN04488505_1011069 (A0A1H7KNR6)
  a (3R)-hydroxyacyl-[ACP] + NADP(+) = a 3-oxoacyl-[ACP] + NADPH + H(+) [RHEA:17397]
Member: beta-ketoacyl-[acyl-carrier-protein] synthase I (EC 2.3.1.41); beta-ketoacyl-[acyl-carrier-protein] synthase II (EC 2.3.1.179). Genes: SAMN04488505_101358 (A0A1H7HPV2), SAMN04488505_101503 (A0A1H7ID31), SAMN04488505_102327 (A0A1H7QEE4)
  a fatty acyl-[ACP] + malonyl-[ACP] + H(+) = a 3-oxoacyl-[ACP] + holo-[ACP] + CO2 [RHEA:22836]
  (9Z)-hexadecenoyl-[ACP] + malonyl-[ACP] + H(+) = 3-oxo-(11Z)-octadecenoyl-[ACP] + holo-[ACP] + CO2 [RHEA:55040]
Other members. Genes: acpP (SAMN04488505_101504, A0A1H7ICA7), SAMN04488505_107334 (A0A1H8D5H7)
